RNA Polymerase I Transcription Initiation

Organism: Canis familiaris
Source: Reactome R-CFA-73762; GO: transcription initiation at RNA polymerase I promoter (GO:0006361)

Inferred computationally, by protein orthology, from the curated human pathway; names of forms and residue numbers follow that pathway's proteins.

Parent pathway: RNA Polymerase I Promoter Clearance

Steps, following the curated links (steps without a link are placed after those that make their inputs):

Reaction 1: Binding of RRN3 to RNA Polymerase I
Inputs: RNA Polymerase I Holoenzyme + RRN3
Outputs: Active RNA Polymerase I
Location: nucleoplasm
Where:
  RNA Polymerase I Holoenzyme = complex of POLR1C, POLR2L, POLR2E, POLR1F, POLR1B, POLR1A, POLR2H, A0A8I3MSU0, POLR1E, POLR1G, Ghost homologue of POLR2F, POLR1H, Ghost homologue of POLR1D
  Active RNA Polymerase I = complex of RNA Polymerase I Holoenzyme, RRN3
References, PMID: 27418309, 27418187
Leads to: step 3

Reaction 2: Recruitment of Acetylated SL1 to phosUBF-1:rDNA Promoter
Inputs: Phosphorylated UBF-1:rDNA promoter + Acetylated SL1
Outputs: Acetylayed SL1:PhosUBF-1:rDNA promoter
Location: nucleoplasm
Activated by: TTF-I:Sal Box:CSB:G9a:NuRD
Where:
  Phosphorylated UBF-1:rDNA promoter = complex of rDNA Promoter, p-UBTF
  p-UBTF: with phosphorylated residue
  Acetylated SL1 = complex of Ac-TAF1B, TBP, TAF1A, A0A8I3N9U0, LOC119871931
  Ac-TAF1B: with N6-acetyl-L-lysine
  Acetylayed SL1:PhosUBF-1:rDNA promoter = complex of Phosphorylated UBF-1:rDNA promoter, Acetylated SL1
  TTF-I:Sal Box:CSB:G9a:NuRD = complex of NuRD complex, TTF-I:Sal Box, EHMT2, ERCC6 dimer
  NuRD complex = complex of (GATAD2A, GATAD2B), Ghost homologue of RBBP7, HDAC1:HDAC2, Mi-2, Ghost homologue of RBBP4, MBD3, MTA1, MTA2, MTA3
  (GATAD2A, GATAD2B) = any of GATAD2A, GATAD2B
  HDAC1:HDAC2 = complex of HDAC2, HDAC1
  Mi-2 = any of CHD4, CHD3
  MTA1, MTA2, MTA3 = any of MTA1 (TEDC1), MTA2, A0A8I3Q0G1
  TTF-I:Sal Box = complex of Ghost homologue of Sal Box, TTF1
  ERCC6 dimer = complex of 2 ERCC6
References, PMID: 11486020, 10913176, 7491500, 10082553, 11042686
Follows, from another pathway: Phosphorylation of UBF-1:rDNA Promoter (in RNA Polymerase I Promoter Opening)
Leads to: step 3

Reaction 3: Recruitment of Active RNA Polymerase I to SL1:phos.UBF-1:rDNA Promoter
Inputs: Acetylayed SL1:PhosUBF-1:rDNA promoter + TFIIH + Active RNA Polymerase I
Outputs: RNA Polymerase I Transcription Initiation complex
Location: nucleoplasm
Where:
  TFIIH = complex of LOC478089, GTF2H5, GTF2H4, ERCC2, ERCC3, GTF2H1, GTF2H3, CAK
  CAK = complex of Ghost homologue of CDK7, CCNH, MNAT1
  RNA Polymerase I Transcription Initiation complex = complex of Acetylayed SL1:PhosUBF-1:rDNA promoter, TFIIH, Active RNA Polymerase I
References, PMID: 12393749
Leads on, in another pathway, to: Loss of Rrn3 from RNA Polymerase I promoter escape complex (in RNA Polymerase I Promoter Escape)

Reaction 4: Formation of SL1
Inputs: TAF1B + TBP + TAF1A + A0A8I3N9U0 + LOC119871931
Outputs: SL1
Location: nucleoplasm
Where:
  SL1 = complex of TAF1B, TBP, TAF1A, A0A8I3N9U0, LOC119871931
References, PMID: 1547496, 2805069, 7801123, 17318177

Genes (40): A0A8I3MSU0, A0A8I3N9U0, A0A8I3Q0G1, CCNH, CHD3, CHD4, EHMT2, ERCC2, ERCC3, ERCC6, GATAD2A, GATAD2B, GTF2H1, GTF2H3, GTF2H4, GTF2H5, HDAC1, HDAC2, LOC119871931, LOC478089, MBD3, MNAT1, MTA2, POLR1A, POLR1B, POLR1C, POLR1E, POLR1F, POLR1G, POLR1H, POLR2E, POLR2H, POLR2L, RRN3, TAF1A, TAF1B, TBP, TEDC1, TTF1, UBTF